Wybutosine-tRNA(Phe) biosynthesis in Thinocorus orbignyianus

Class: tRNA modification. Proteins placed by automatic annotation (unreviewed entries).

Member: tRNA 4-demethylwyosine synthase (AdoMet-dependent) (EC 4.1.3.44). Genes: Tyw1 (THIORB_R08101, A0A7L1XX11)
  N(1)-methylguanosine(37) in tRNA(Phe) + pyruvate + S-adenosyl-L-methionine = 4-demethylwyosine(37) in tRNA(Phe) + 5'-deoxyadenosine + L-methionine + CO2 + H2O [RHEA:36347]
Member: tRNA(Phe) 7-[(3-amino-3-carboxypropyl)-4-demethylwyosine(37)-N(4)]-methyltransferase (EC 2.1.1.282). Genes: Tyw3 (THIORB_R09689, A0A7L1WZD4)
  4-demethyl-7-[(3S)-3-amino-3-carboxypropyl]wyosine(37) in tRNA(Phe) + S-adenosyl-L-methionine = 7-[(3S)-3-amino-3-carboxypropyl]wyosine(37) in tRNA(Phe) + S-adenosyl-L-homocysteine + H(+) [RHEA:36635]
Member: tRNA(Phe) {7-[3-amino-3-(methoxycarbonyl)propyl]wyosine(37)-N}-methoxycarbonyltransferase (EC 2.3.1.231); tRNA(Phe) [7-(3-amino-3-carboxypropyl)wyosine(37)-O]-methyltransferase (EC 2.1.1.290). Genes: Lcmt2 (THIORB_R10172, A0A7L1X9L0)
  7-[(3S)-(3-amino-3-methoxycarbonyl)propyl]wyosine(37) in tRNA(Phe) + S-adenosyl-L-methionine + CO2 = wybutosine(37) in tRNA(Phe) + S-adenosyl-L-homocysteine + 2 H(+) [RHEA:37119]
  7-[(3S)-3-amino-3-carboxypropyl]wyosine(37) in tRNA(Phe) + S-adenosyl-L-methionine = 7-[(3S)-(3-amino-3-methoxycarbonyl)propyl]wyosine(37) in tRNA(Phe) + S-adenosyl-L-homocysteine [RHEA:36903]
